One subsystem of EMBL GEMs Acidovorax wautersii DSM 27981, a genome-scale metabolic model of Acidovorax wautersii DSM 27981: 16 reactions and 18 genes.
The model file names no subsystems; reactions are grouped by the subsystem or pathway that their identifiers have in BiGG, VMH, KEGG or MetaCyc, so a group may be only a fragment of its pathway.

1. Phosphoribosylpyrophosphate synthetase, EC 2.7.6.1
   ATP + Alpha-D-Ribose 5-phosphate <-> AMP + H+ + 5-Phospho-alpha-D-ribose 1-diphosphate  (cytosol)
   Genes: WP_092940809.1

2. ATP phosphoribosyltransferase, EC 2.4.2.17
   ATP + 5-Phospho-alpha-D-ribose 1-diphosphate -> Diphosphate + 1-(5-Phosphoribosyl)-ATP  (cytosol)
   Genes: WP_092940531.1

3. Phosphoribosyl-ATP pyrophosphatase, EC 3.6.1.31
   H2O + 1-(5-Phosphoribosyl)-ATP -> H+ + Diphosphate + 1-(5-Phosphoribosyl)-AMP  (cytosol)
   Genes: WP_092940570.1

4. Phosphoribosyl-AMP cyclohydrolase, EC 3.5.4.19
   H2O + 1-(5-Phosphoribosyl)-AMP -> 1-(5-Phosphoribosyl)-5-[(5-phosphoribosylamino)methylideneamino]imidazole-4-carboxamide  (cytosol)
   Genes: WP_092938261.1 or WP_092940550.1

5. 1-(5-phosphoribosyl)-5-[(5-phosphoribosylamino)methylideneamino)imidazole-4-carboxamide isomerase, EC 5.3.1.16
   1-(5-Phosphoribosyl)-5-[(5-phosphoribosylamino)methylideneamino]imidazole-4-carboxamide <-> 5-[(5-phospho-1-deoxyribulos-1-ylamino)methylideneamino]-1-(5-phosphoribosyl)imidazole-4-carboxamide  (cytosol)
   Genes: WP_092940536.1

6. Imidazole-glycerol-3-phosphate synthase, EC 4.1.3.-
   L-Glutamine + 5-[(5-phospho-1-deoxyribulos-1-ylamino)methylideneamino]-1-(5-phosphoribosyl)imidazole-4-carboxamide -> 5-Amino-1-(5-Phospho-D-ribosyl)imidazole-4-carboxamide + D-erythro-1-(Imidazol-4-yl)glycerol 3-phosphate + L-Glutamate + H+  (cytosol)
   Genes: WP_092940535.1 and WP_092940549.1

7. Imidazoleglycerol-phosphate dehydratase, EC 4.2.1.19
   D-erythro-1-(Imidazol-4-yl)glycerol 3-phosphate -> H2O + 3-(Imidazol-4-yl)-2-oxopropyl phosphate  (cytosol)
   Genes: WP_092940534.1

8. Histidinol-phosphate transaminase, EC 2.6.1.9
   L-Glutamate + 3-(Imidazol-4-yl)-2-oxopropyl phosphate -> 2-Oxoglutarate + L-Histidinol phosphate  (cytosol)
   Genes: WP_092940533.1

9. Histidinol-phosphatase, EC 3.1.3.15
   H2O + L-Histidinol phosphate -> L-Histidinol + Phosphate  (cytosol)
   Genes: WP_092939993.1 or WP_092941462.1

10. Histidinol dehydrogenase, EC 1.1.1.23
   H2O + L-Histidinol + 2 Nicotinamide adenine dinucleotide -> 3 H+ + L-Histidine + 2 Nicotinamide adenine dinucleotide - reduced  (cytosol)
   Genes: WP_092940532.1

11. Histidase r, EC 4.3.1.3
   L-Histidine -> Ammonium + Urocanate  (cytosol)
   Genes: WP_092940041.1

12. Urocanase, EC 4.2.1.49
   H2O + Urocanate -> 4-Imidazolone-5-propanoate  (cytosol)
   Genes: WP_092940042.1

13. Imidazolonepropionase, EC 3.5.2.7
   H2O + 4-Imidazolone-5-propanoate -> H+ + N-Formimidoyl-L-glutamate  (cytosol)
   Genes: WP_092940043.1

14. Formimidoylglutamase, EC 3.5.3.8
   H+ + H2O + N-Formimidoyl-L-glutamate -> L-Glutamate + Formamide  (cytosol)

15. FORGLUIH, EC 3.5.3.13
   2 H+ + H2O + N-Formimidoyl-L-glutamate -> Ammonia + N-Formyl-L-glutamate  (cytosol)
   Genes: WP_092940045.1

16. N-Formyl-L-glutamate amidohydrolase, EC 3.5.1.68
   H2O + N-Formyl-L-glutamate -> Formate + L-Glutamate + 2 H+  (cytosol)
   Genes: WP_092940046.1

Genes: WP_092940531.1, WP_092940045.1, WP_092940041.1, WP_092940532.1, WP_092939993.1, WP_092941462.1, WP_092940533.1, WP_092940535.1, WP_092940549.1, WP_092940534.1, WP_092940043.1, WP_092940046.1, WP_092938261.1, WP_092940550.1, WP_092940570.1, WP_092940536.1, WP_092940809.1, WP_092940042.1

Subsystem: Histidine metabolism